Regulon: OPUNC12G11920 targets
Species: Oryza punctata
Database: PlantRegMap
Method: promoter scan with the factor's binding motif, no further support

Genes with the motif in their promoter (566):
EPlOPUG00000000100, EPlOPUG00000000256, EPlOPUG00000000267, EPlOPUG00000000268, EPlOPUG00000000291, EPlOPUG00000000387, EPlOPUG00000000402, EPlOPUG00000000419, EPlOPUG00000000446, EPlOPUG00000000528, EPlOPUG00000000529, EPlOPUG00000000580, EPlOPUG00000000638, EPlOPUG00000000713, EPlOPUG00000000722, EPlOPUG00000000771, EPlOPUG00000000912, EPlOPUG00000000924, EPlOPUG00000000936, EPlOPUG00000001012, EPlOPUG00000001034, EPlOPUG00000001198, EPlOPUG00000001214, EPlOPUG00000001346, EPlOPUG00000001428,
EPlOPUG00000001488, EPlOPUG00000001489, EPlOPUG00000001691, EPlOPUG00000002304, EPlOPUG00000002305, EPlOPUG00000002668, EPlOPUG00000002755, EPlOPUG00000002815, EPlOPUG00000002825, EPlOPUG00000002826, EPlOPUG00000002961, EPlOPUG00000002990, EPlOPUG00000003022, EPlOPUG00000003028, EPlOPUG00000003066, EPlOPUG00000003185, EPlOPUG00000003216, EPlOPUG00000003288, EPlOPUG00000003312, EPlOPUG00000003313, EPlOPUG00000003317, EPlOPUG00000003348, EPlOPUG00000003353, EPlOPUG00000003394, EPlOPUG00000003448,
EPlOPUG00000003686, EPlOPUG00000003731, EPlOPUG00000003746, EPlOPUG00000003759, EPlOPUG00000003918, EPlOPUG00000003995, EPlOPUG00000004078, EPlOPUG00000004169, EPlOPUG00000004198, EPlOPUG00000004281, EPlOPUG00000004282, EPlOPUG00000004686, EPlOPUG00000004704, EPlOPUG00000004725, EPlOPUG00000004728, EPlOPUG00000004979, EPlOPUG00000005020, EPlOPUG00000005169, EPlOPUG00000005206, OPUNC01G00910, OPUNC01G00930, OPUNC01G03200, OPUNC01G03700, OPUNC01G04260, OPUNC01G05260,
OPUNC01G06180, OPUNC01G06350, OPUNC01G06990, OPUNC01G08850, OPUNC01G13520, OPUNC01G13800, OPUNC01G14180, OPUNC01G15150, OPUNC01G15680, OPUNC01G16330, OPUNC01G17090, OPUNC01G17430, OPUNC01G17690, OPUNC01G19140, OPUNC01G19210, OPUNC01G19580, OPUNC01G20110, OPUNC01G21600, OPUNC01G21660, OPUNC01G23440, OPUNC01G23600, OPUNC01G23620, OPUNC01G23860, OPUNC01G25440, OPUNC01G25840,
OPUNC01G26390, OPUNC01G27050, OPUNC01G27240, OPUNC01G28920, OPUNC01G29020, OPUNC01G29070, OPUNC01G33130, OPUNC01G33320, OPUNC01G33490, OPUNC01G34070, OPUNC01G34340, OPUNC01G34700, OPUNC01G35190, OPUNC01G35710, OPUNC01G36280, OPUNC01G37870, OPUNC01G37920, OPUNC01G38200, OPUNC01G38440, OPUNC01G38990, OPUNC01G39780, OPUNC01G40910, OPUNC01G41350, OPUNC01G42990, OPUNC01G43060,
OPUNC01G43120, OPUNC01G43690, OPUNC01G43720, OPUNC01G44260, OPUNC02G00120, OPUNC02G00500, OPUNC02G03040, OPUNC02G03090, OPUNC02G03660, OPUNC02G04080, OPUNC02G04210, OPUNC02G04760, OPUNC02G04910, OPUNC02G04960, OPUNC02G05490, OPUNC02G06930, OPUNC02G07220, OPUNC02G07910, OPUNC02G08140, OPUNC02G08710, OPUNC02G09160, OPUNC02G09700, OPUNC02G10330, OPUNC02G11280, OPUNC02G11480,
OPUNC02G11660, OPUNC02G11860, OPUNC02G11870, OPUNC02G12130, OPUNC02G14780, OPUNC02G15360, OPUNC02G17490, OPUNC02G17800, OPUNC02G18190, OPUNC02G18600, OPUNC02G18940, OPUNC02G19760, OPUNC02G19850, OPUNC02G19930, OPUNC02G20420, OPUNC02G21060, OPUNC02G21210, OPUNC02G22300, OPUNC02G23820, OPUNC02G24900, OPUNC02G25420, OPUNC02G25760, OPUNC02G25940, OPUNC02G26240, OPUNC02G26610,
OPUNC02G29920, OPUNC02G29950, OPUNC02G30470, OPUNC02G31640, OPUNC02G31730, OPUNC02G31990, OPUNC02G32490, OPUNC02G34510, OPUNC02G34660, OPUNC02G35080, OPUNC02G35150, OPUNC02G35160, OPUNC02G35340, OPUNC03G00590, OPUNC03G01190, OPUNC03G01570, OPUNC03G03510, OPUNC03G03710, OPUNC03G04000, OPUNC03G04100, OPUNC03G05480, OPUNC03G05820, OPUNC03G07800, OPUNC03G08230, OPUNC03G09280,
OPUNC03G09310, OPUNC03G09860, OPUNC03G10120, OPUNC03G11080, OPUNC03G11330, OPUNC03G14300, OPUNC03G15100, OPUNC03G16460, OPUNC03G17410, OPUNC03G18040, OPUNC03G18530, OPUNC03G18600, OPUNC03G18710, OPUNC03G18890, OPUNC03G18960, OPUNC03G20790, OPUNC03G21250, OPUNC03G21490, OPUNC03G22100, OPUNC03G22770, OPUNC03G23370, OPUNC03G24010, OPUNC03G24450, OPUNC03G24510, OPUNC03G24890,
OPUNC03G25620, OPUNC03G26500, OPUNC03G27690, OPUNC03G28090, OPUNC03G28640, OPUNC03G28650, OPUNC03G29060, OPUNC03G30020, OPUNC03G30930, OPUNC03G31260, OPUNC03G31270, OPUNC03G31790, OPUNC03G32960, OPUNC03G33720, OPUNC03G33870, OPUNC03G34030, OPUNC03G34160, OPUNC03G34220, OPUNC03G34580, OPUNC03G35310, OPUNC03G37890, OPUNC03G38040, OPUNC03G38480, OPUNC04G00540, OPUNC04G00560,
OPUNC04G00620, OPUNC04G01180, OPUNC04G02580, OPUNC04G04120, OPUNC04G04510, OPUNC04G04820, OPUNC04G06130, OPUNC04G06600, OPUNC04G06860, OPUNC04G07570, OPUNC04G08910, OPUNC04G09070, OPUNC04G10240, OPUNC04G12520, OPUNC04G12700, OPUNC04G12710, OPUNC04G14720, OPUNC04G16020, OPUNC04G16790, OPUNC04G16880, OPUNC04G18090, OPUNC04G18100, OPUNC04G18830, OPUNC04G18930, OPUNC04G19060,
OPUNC04G19570, OPUNC04G19580, OPUNC04G19700, OPUNC04G21100, OPUNC04G21580, OPUNC04G22120, OPUNC04G22160, OPUNC04G22280, OPUNC04G24490, OPUNC04G26960, OPUNC04G28540, OPUNC05G00070, OPUNC05G00720, OPUNC05G00780, OPUNC05G01220, OPUNC05G01390, OPUNC05G01430, OPUNC05G02190, OPUNC05G02210, OPUNC05G02780, OPUNC05G04470, OPUNC05G04590, OPUNC05G05440, OPUNC05G06460, OPUNC05G07400,
OPUNC05G07610, OPUNC05G07620, OPUNC05G08090, OPUNC05G08310, OPUNC05G08500, OPUNC05G09290, OPUNC05G10430, OPUNC05G10440, OPUNC05G11080, OPUNC05G11970, OPUNC05G12190, OPUNC05G12330, OPUNC05G12790, OPUNC05G12930, OPUNC05G13690, OPUNC05G14630, OPUNC05G15330, OPUNC05G15730, OPUNC05G16140, OPUNC05G17320, OPUNC05G19050, OPUNC05G19070, OPUNC05G20180, OPUNC05G21220, OPUNC05G21400,
OPUNC05G22200, OPUNC05G22570, OPUNC05G22600, OPUNC05G23500, OPUNC05G24840, OPUNC05G25100, OPUNC06G00510, OPUNC06G01860, OPUNC06G02910, OPUNC06G02960, OPUNC06G03200, OPUNC06G03310, OPUNC06G05230, OPUNC06G05320, OPUNC06G05510, OPUNC06G06370, OPUNC06G06740, OPUNC06G07290, OPUNC06G07560, OPUNC06G08640, OPUNC06G10420, OPUNC06G10780, OPUNC06G10870, OPUNC06G12520, OPUNC06G12590,
OPUNC06G12650, OPUNC06G12870, OPUNC06G14480, OPUNC06G14880, OPUNC06G15150, OPUNC06G15700, OPUNC06G15730, OPUNC06G16260, OPUNC06G16660, OPUNC06G16960, OPUNC06G18090, OPUNC06G18240, OPUNC06G18410, OPUNC06G20930, OPUNC06G22040, OPUNC06G22210, OPUNC06G22970, OPUNC06G23240, OPUNC06G25170, OPUNC07G00990, OPUNC07G02540, OPUNC07G02960, OPUNC07G03220, OPUNC07G03250, OPUNC07G04990,
OPUNC07G05510, OPUNC07G06140, OPUNC07G06860, OPUNC07G07190, OPUNC07G08200, OPUNC07G10050, OPUNC07G11460, OPUNC07G11530, OPUNC07G11540, OPUNC07G11710, OPUNC07G11950, OPUNC07G13120, OPUNC07G13130, OPUNC07G13280, OPUNC07G14570, OPUNC07G14770, OPUNC07G15050, OPUNC07G15600, OPUNC07G16060, OPUNC07G16070, OPUNC07G16210, OPUNC07G16270, OPUNC07G17470, OPUNC07G18040, OPUNC07G19300,
OPUNC07G20140, OPUNC08G01130, OPUNC08G01570, OPUNC08G02480, OPUNC08G02730, OPUNC08G02940, OPUNC08G04280, OPUNC08G05120, OPUNC08G05240, OPUNC08G05450, OPUNC08G09080, OPUNC08G11020, OPUNC08G11450, OPUNC08G11660, OPUNC08G12120, OPUNC08G12160, OPUNC08G13060, OPUNC08G13290, OPUNC08G14030, OPUNC08G16570, OPUNC08G17620, OPUNC08G17900, OPUNC08G18510, OPUNC08G18670, OPUNC08G18870,
OPUNC08G18880, OPUNC08G20400, OPUNC08G21220, OPUNC08G21320, OPUNC08G22020, OPUNC08G22050, OPUNC09G00320, OPUNC09G00620, OPUNC09G02620, OPUNC09G03030, OPUNC09G03360, OPUNC09G03500, OPUNC09G03930, OPUNC09G05370, OPUNC09G05680, OPUNC09G05930, OPUNC09G06420, OPUNC09G06570, OPUNC09G07600, OPUNC09G08240, OPUNC09G10270, OPUNC09G10530, OPUNC09G11170, OPUNC09G11800, OPUNC09G12880,
OPUNC09G13020, OPUNC09G14150, OPUNC09G14580, OPUNC09G14730, OPUNC09G14760, OPUNC09G14950, OPUNC09G15070, OPUNC09G15120, OPUNC09G15230, OPUNC09G15910, OPUNC09G16530, OPUNC09G17190, OPUNC09G18220, OPUNC09G18280, OPUNC10G00390, OPUNC10G01160, OPUNC10G01220, OPUNC10G02250, OPUNC10G02670, OPUNC10G03500, OPUNC10G04880, OPUNC10G05230, OPUNC10G05640, OPUNC10G05770, OPUNC10G05950,
OPUNC10G06540, OPUNC10G08050, OPUNC10G08620, OPUNC10G08810, OPUNC10G09230, OPUNC10G09470, OPUNC10G10670, OPUNC10G12280, OPUNC10G12850, OPUNC10G13420, OPUNC10G13980, OPUNC10G14060, OPUNC10G14900, OPUNC10G15350, OPUNC10G15460, OPUNC10G15790, OPUNC10G15890, OPUNC10G16100, OPUNC10G16430, OPUNC10G16510, OPUNC10G16940, OPUNC10G17490, OPUNC10G18170, OPUNC10G18260, OPUNC11G00310,
OPUNC11G01150, OPUNC11G01320, OPUNC11G01550, OPUNC11G02090, OPUNC11G02840, OPUNC11G03360, OPUNC11G03420, OPUNC11G03750, OPUNC11G04330, OPUNC11G04960, OPUNC11G06110, OPUNC11G07250, OPUNC11G07300, OPUNC11G07420, OPUNC11G07830, OPUNC11G08110, OPUNC11G08440, OPUNC11G08580, OPUNC11G08750, OPUNC11G11520, OPUNC11G12520, OPUNC11G12770, OPUNC11G12840, OPUNC11G12890, OPUNC11G14550,
OPUNC11G16080, OPUNC11G16610, OPUNC11G16800, OPUNC11G17130, OPUNC11G17250, OPUNC11G17300, OPUNC11G17420, OPUNC11G17810, OPUNC11G18300, OPUNC11G18400, OPUNC11G18800, OPUNC11G19200, OPUNC11G19370, OPUNC11G19630, OPUNC12G01160, OPUNC12G01350, OPUNC12G01570, OPUNC12G01600, OPUNC12G03390, OPUNC12G04310, OPUNC12G04350, OPUNC12G04640, OPUNC12G05280, OPUNC12G05790, OPUNC12G05830,
OPUNC12G08480, OPUNC12G09060, OPUNC12G10160, OPUNC12G10940, OPUNC12G11650, OPUNC12G11680, OPUNC12G11690, OPUNC12G11900, OPUNC12G12330, OPUNC12G12350, OPUNC12G12800, OPUNC12G15360, OPUNC12G16080, OPUNC12G18090, OPUNC12G18180, PFK
